Organism: Musa acuminata
Source: BananaCyc enzyme list, placed on PMN pathways by enzyme name (computationally predicted pathway/genome database)

Steps:
1. a CDP-diacylglycerol + myo-inositol => a 1-phosphatidyl-1D-myo-inositol + CMP + H+ (EC 2.7.8.11)
   enzyme: phosphatidylinositol synthase, encoded by MA10_G09170
2. a 1-phosphatidyl-1D-myo-inositol + ATP => a 1-phosphatidyl-1D-myo-inositol 3-phosphate + ADP + H+ (EC 2.7.1.137)
   enzyme: phosphatidylinositol 3-kinase, encoded by MA05_G18320, MA01_G14450
3. a 1-phosphatidyl-1D-myo-inositol 3-phosphate + ATP => 1-phosphatidyl-1D-myo-inositol 3,5-bisphosphate + ADP + H+ (EC 2.7.1.150)
   enzyme: phosphatidylinositol-3-phosphate 5-kinase, encoded by MA10_G29910, MA01_G10210, MA06_G12330, MA07_G20040, MA03_G05700, MA08_G32780, MA09_G13710
   follows step 4
4. 1-phosphatidyl-1D-myo-inositol 3,5-bisphosphate + H2O => a 1-phosphatidyl-1D-myo-inositol 3-phosphate + phosphate (EC 3.1.3)
   enzyme: PI(3,5)P25'phosphatase, encoded by MA10_G17430, MA01_G15220, MA03_G09940, MA03_G15990, MA03_G01830, MA03_G05750, MA00_G03390, MA09_G13750, MA09_G17520
5. a 1-phosphatidyl-1D-myo-inositol + ATP => a 1-phosphatidyl-1D-myo-inositol 4-phosphate + ADP + H+ (EC 2.7.1.67)
   enzyme: phosphatidylinositol 4-kinase, encoded by MA10_G31350, MA05_G29850, MA01_G15820, MA06_G23270, MA06_G28310, MA07_G06150, MA07_G14430, MA07_G21590, MA02_G21650, MA08_G19200, MA03_G06300, MA08_G21320, MA04_G26190, MA09_G00150
   follows step 1
6. a 1-phosphatidyl-1D-myo-inositol 4-phosphate + ATP => a 1-phosphatidyl-1D-myo-inositol 4,5-bisphosphate + ADP + H+ (EC 2.7.1.68)
   enzyme: phosphatidylinositol 4 phosphate 5 kinase, encoded by MA10_G06850, MA05_G17450, MA05_G19080, MA10_G19580, MA01_G06660, MA11_G14300, MA11_G18590, MA06_G07880, MA06_G11450, MA01_G14690, MA03_G18570, MA03_G22030, MA07_G04570, MA02_G05630, MA07_G20230, MA02_G08740, MA02_G12210, MA02_G16420, MA02_G17160, MA02_G24290, MA03_G01700, MA00_G01000, MA03_G07000, MA08_G23940, MA04_G28260, MA04_G30780, MA04_G32950, MA04_G37690
7. a 1-phosphatidyl-1D-myo-inositol 4,5-bisphosphate + ATP => 1-phosphatidyl-1D-myo-inositol 3,4,5-trisphosphate + ADP + H+ (EC 2.7.1.153)
   no enzyme is linked to this step in the database
8. a 1-phosphatidyl-1D-myo-inositol 4-phosphate + ATP => a 1-phosphatidyl-1D-myo-inositol 3,4-bisphosphate + ADP + H+ (EC 2.7.1.154)
   no enzyme is linked to this step in the database
   follows step 5

Genes (61): MA10_G09170, MA05_G18320, MA01_G14450, MA10_G29910, MA01_G10210, MA06_G12330, MA07_G20040, MA03_G05700, MA08_G32780, MA09_G13710, MA10_G17430, MA01_G15220, MA03_G09940, MA03_G15990, MA03_G01830, MA03_G05750, MA00_G03390, MA09_G13750, MA09_G17520, MA10_G31350, MA05_G29850, MA01_G15820, MA06_G23270, MA06_G28310, MA07_G06150, MA07_G14430, MA07_G21590, MA02_G21650, MA08_G19200, MA03_G06300, MA08_G21320, MA04_G26190, MA09_G00150, MA10_G06850, MA05_G17450, MA05_G19080, MA10_G19580, MA01_G06660, MA11_G14300, MA11_G18590, MA06_G07880, MA06_G11450, MA01_G14690, MA03_G18570, MA03_G22030, MA07_G04570, MA02_G05630, MA07_G20230, MA02_G08740, MA02_G12210, MA02_G16420, MA02_G17160, MA02_G24290, MA03_G01700, MA00_G01000, MA03_G07000, MA08_G23940, MA04_G28260, MA04_G30780, MA04_G32950, MA04_G37690

Pathway name: 3-phosphoinositide biosynthesis

Identifier: PWY-6352
Synonyms: phosphatidylinositol-3,4-bisphosphate biosynthesis; phosphatidylinositol 3-phosphate biosynthesis; phosphatidylinositol-3,4,5-triphosphate biosynthesis
Pathway class: Phospholipid Biosynthesis
Linked pathways: myo-inositol -> myo-inositol biosynthesis
Evidence in the reference record: computational

Summary (from the reference record of this pathway):
Phosphoinositides play a key role in signal transduction in the eukaryotic cell, transmitting signals from the cell surface to modulate intracellular processes. One well known phosphoinositide pathway produces the secondary messengers D-myo-inositol (1,4,5)-trisphosphate and diacylglycerol and is described in D-myo-inositol (1,4,5)-trisphosphate biosynthesis.

The 3-phosphoinositide pathway described here is another one of the major pathways of intracellular signal transduction. At the center of this pathway are the phosphatidylinositol 3-kinases (PI 3-kinases), enzymes that produce the monophosphate phosphatidylinositol 3-phosphate, the bisphosphate phosphatidylinositol 3,4-bisphosphate and the trisphosphate phosphatidylinositol 3,4,5-trisphosphate, all important compounds in signaling cascades that influences a wide variety of cellular functions.

The 3-phosphoinositide pathway has been implicated in growth factor-dependent mitogenesis, membrane ruffling and glucose uptake, cell proliferation, oncogenic transformation, cell survival, cell migration, and intracellular protein trafficking. [PMID 8086005]. Some of the products of the PI 3-kinases, namely phosphatidylinositol 3,4-bisphosphate and the trisphosphate phosphatidylinositol 3,4,5-trisphosphate, are almost absent in quiescent cells but are produced rapidly upon stimulation by a variety of factors, suggesting a likely function as second messengers. In addition, these compounds do not seem to be substrates for phospholipases C [PMID 2553693], and it has been proposed that they may act via the activation of certain protein kinases such as Akt/RAC/PKB and certain protein kinase C isoforms [PMID 8181054, 7798235].

The enzymes responsible for the generation of 3' phosphoinositides, phosphatidylinositol 3-kinases, have been assigned to three classes based on structural similarity, substrate specificity, and probable mechanism of activation [PMID 9247130].

Class I is composed of heterodimeric enzymes, each containing one catalytic subunit, encoded by PIK3CA, PIK3CB, PIK3CG or PIK3CD, and one regulatory subunit, encoded by PIK3R1, PIK3R2, PIK3R3, PIK3R5 or PIK3R6. Even though all class I enzymes can phosphorylate in vitro phosphatidylinositol, a 1-phosphatidyl-1D-myo-inositol 4-phosphate and a 1-phosphatidyl-1D-myo-inositol 4,5-bisphosphate, only the later is beleived to be the in vivo substrate (EC 2.7.1.153).

Class II enzymes are monomeric proteins that are distinguished by a carboxy-terminal C2 (CalB) Ca2+-binding domain [PMID 9632630], and are encoded by PIK3C2A, PIK3C2B and PIK3C2G. They accept several types of substrates, and are the only mammalian enzyme thought to catalyze EC 2.7.1.154.

Class III enzymes are heterodimeric, composed of a catalytic subunit (PIK3C3) and a regulatory subunit (PIK3R4). These enzymes, which are homologs of the yeast Vps34p protein, can only phosphorylate an L-1-phosphatidyl-inositol (EC 2.7.1.137).
